Organism: Elaeis guineensis
Source: MapMan bin assignment (PLAZA 5.0)

Genes assigned to this bin (3):
- p5.00_sc00012_p0058
- p5.00_sc00182_p0089
- p5.00_sc00292_p0001

MapMan bin: Cell cycle organisation > organelle division > plastid division > FtsZ prokaryotic-tubulin filaments > component FtsZ2
Identifier: 13.6.1.1.2
Parent bin: Cell cycle organisation > organelle division > plastid division > FtsZ prokaryotic-tubulin filaments
